Cobalamin transport and metabolism - Spirochaeta africana
KEGG pathway sfc04980
Organism: Spirochaeta africana (Prokaryotes > Bacteria > Spirochaetota > Spirochaeta)
Derived from the reference map by orthology, which does not show that the pathway is active here.
Class: Organismal Systems > Digestive system

## Interactions and regulation (reference wiring, genes placed by orthology)
* Spiaf_2750 [MMAB] activates Cob(II)alamin by binding.

## Genes
* Spiaf_2750: ATP:cob(I)alamin adenosyltransferase [K00798; EC 2.5.1.17]
* Spiaf_0490: 5-methyltetrahydrofolate--homocysteine methyltransferase [K00548; EC 2.1.1.13]
